Organism: Panacibacter ginsenosidivorans. Proteins placed by automatic annotation (unreviewed entries).

Sub-pathway: protein N(6)-(lipoyl)lysine from octanoyl-[acyl-carrier-protein]
Step 1 of 2: lipoyl(octanoyl) transferase (EC 2.3.1.181). Genes: lipB (FRZ67_07095, A0A5B8V6M3)
  octanoyl-[ACP] + L-lysyl-[protein] = N(6)-octanoyl-L-lysyl-[protein] + holo-[ACP] + H(+) [RHEA:17665]
Step 2 of 2: lipoyl synthase (EC 2.8.1.8). Genes: lipA (FRZ67_02345, A0A5B8V642)
  [[Fe-S] cluster scaffold protein carrying a second [4Fe-4S](2+) cluster] + N(6)-octanoyl-L-lysyl-[protein] + 2 oxidized [2Fe-2S]-[ferredoxin] + 2 S-adenosyl-L-methionine + 4 H(+) = [[Fe-S] cluster scaffold protein] + N(6)-[(R)-dihydrolipoyl]-L-lysyl-[protein] + 4 Fe(3+) + 2 hydrogen sulfide + 2 5'-deoxyadenosine + 2 L-methionine + 2 reduced [2Fe-2S]-[ferredoxin] [RHEA:16585]

Pathway: protein lipoylation via endogenous pathway (protein modification) in Panacibacter ginsenosidivorans.
